Organism: Xylella fastidiosa M23. Proteins placed by automatic annotation (unreviewed entries).

Sub-pathway: L-isoleucine from 2-oxobutanoate
Step 1 of 4: acetolactate synthase (EC 2.2.1.6). Genes: XfasM23_1108 (B2I593)
  2 pyruvate + H(+) = (2S)-2-acetolactate + CO2 [RHEA:25249]
Step 2 of 4: ketol-acid reductoisomerase (NADP(+)) (EC 1.1.1.86); ketol-acid reductoisomerase [NAD(P)(+)] (EC 1.1.1.383). Genes: ilvC (XfasM23_1107, B2I592)
  (2R)-2,3-dihydroxy-3-methylbutanoate + NADP(+) = (2S)-2-acetolactate + NADPH + H(+) [RHEA:22068]
  (2R,3R)-2,3-dihydroxy-3-methylpentanoate + NADP(+) = (S)-2-ethyl-2-hydroxy-3-oxobutanoate + NADPH + H(+) [RHEA:13493]
Step 4 of 4: branched-chain-amino-acid transaminase (EC 2.6.1.42). Genes: XfasM23_0857 (B2IAL4)
  L-valine + 2-oxoglutarate = 3-methyl-2-oxobutanoate + L-glutamate [RHEA:24813]
  L-isoleucine + 2-oxoglutarate = (S)-3-methyl-2-oxopentanoate + L-glutamate [RHEA:24801]
  L-leucine + 2-oxoglutarate = 4-methyl-2-oxopentanoate + L-glutamate [RHEA:18321]

Pathway: L-isoleucine biosynthesis (amino-acid biosynthesis) in Xylella fastidiosa M23.
